Heme O biosynthesis in Candidatus Aramenus sulfurataquae

Class: Porphyrin-containing compound metabolism. Proteins placed by automatic annotation (unreviewed entries).

Sub-pathway: heme O from protoheme
Step 1 of 1: heme o synthase (EC 2.5.1.141). Genes: ubiA (ASUL_00525, W7KPQ1)
  heme b + (2E,6E)-farnesyl diphosphate + H2O = Fe(II)-heme o + diphosphate [RHEA:28070]
